# Lipoic acid metabolism - Paenalkalicoccus suaedae
KEGG pathway psua00785
Organism: Paenalkalicoccus suaedae (Prokaryotes > Bacteria > Bacilli > Paenalkalicoccus)
Genes are placed on KEGG's reference pathway by orthology. The organism may not use every step.
Class: Metabolism > Metabolism of cofactors and vitamins

[Pyruvate oxidation, pyruvate => acetyl-CoA (module M00307, complete in this genome)]
1) Pyruvate + Thiamin diphosphate => 2-(alpha-Hydroxyethyl)thiamine diphosphate. Pyruvate + Thiamin diphosphate <=> 2-(alpha-Hydroxyethyl)thiamine diphosphate + CO2 (R00014, EC 1.2.4.1). Catalysed by pyruvate dehydrogenase E1 component subunit alpha: pdhA (FLK61_33350); pyruvate dehydrogenase E1 component subunit beta: FLK61_33345.
2) 2-(alpha-Hydroxyethyl)thiamine diphosphate + Enzyme N6-(lipoyl)lysine <=> [Dihydrolipoyllysine-residue acetyltransferase] S-acetyldihydrolipoyllysine + Thiamin diphosphate (R03270, EC 1.2.4.1). Catalysed by pyruvate dehydrogenase E1 component subunit alpha: pdhA; pyruvate dehydrogenase E1 component subunit beta: FLK61_33345.
3) [Dihydrolipoyllysine-residue acetyltransferase] S-acetyldihydrolipoyllysine => Acetyl-CoA + Enzyme N6-(dihydrolipoyl)lysine. Acetyl-CoA + Enzyme N6-(dihydrolipoyl)lysine <=> CoA + [Dihydrolipoyllysine-residue acetyltransferase] S-acetyldihydrolipoyllysine (R02569, EC 2.3.1.12). Catalysed by pyruvate dehydrogenase E2 component (dihydrolipoyllysine-residue acetyltransferase): FLK61_33340, FLK61_38175.
* Alternative to steps 1-3: Pyruvate => Acetyl-CoA. Pyruvate + CoA + NAD+ <=> Acetyl-CoA + CO2 + NADH + H+ (R00209, EC 1.2.1.104). Catalysed by pyruvate dehydrogenase E1 component subunit alpha: pdhA; pyruvate dehydrogenase E1 component subunit beta: FLK61_33345; dihydrolipoyl dehydrogenase: lpdA (FLK61_30115), lpdA (FLK61_33335), lpdA (FLK61_38170); pyruvate dehydrogenase E2 component (dihydrolipoyllysine-residue acetyltransferase): FLK61_33340, FLK61_38175.
4) Enzyme N6-(dihydrolipoyl)lysine <=> Enzyme N6-(lipoyl)lysine. Enzyme N6-(dihydrolipoyl)lysine + NAD+ <=> Enzyme N6-(lipoyl)lysine + NADH + H+ (R07618, EC 1.8.1.4). Catalysed by dihydrolipoyl dehydrogenase: lpdA.

[Glycine cleavage system (module M00621, complete in this genome)]
1) Glycine + Lipoylprotein <=> [Protein]-S8-aminomethyldihydrolipoyllysine + CO2 (R03425, EC 1.4.4.2). Catalysed by glycine cleavage system P protein (glycine dehydrogenase) subunit 1: gcvPA (FLK61_29900); glycine cleavage system P protein (glycine dehydrogenase) subunit 2: gcvPB (FLK61_29905).
2) [Protein]-S8-aminomethyldihydrolipoyllysine + Tetrahydrofolate <=> Dihydrolipoylprotein + 5,10-Methylenetetrahydrofolate + Ammonia (R04125, EC 2.1.2.10). Catalysed by glycine cleavage system T protein (aminomethyltransferase): gcvT (FLK61_29895).
3) Dihydrolipoylprotein <=> Lipoylprotein. Dihydrolipoylprotein + NAD+ <=> Lipoylprotein + NADH + H+ (R03815, EC 1.8.1.4). Catalysed by dihydrolipoyl dehydrogenase: lpdA.
4) From the substrate of step 2: Glycine + Tetrahydrofolate => Ammonia + 5,10-Methylenetetrahydrofolate. Glycine + Tetrahydrofolate + NAD+ <=> 5,10-Methylenetetrahydrofolate + Ammonia + CO2 + NADH + H+ (R01221, EC 1.4.1.27). Catalysed by glycine cleavage system P protein (glycine dehydrogenase) subunit 1: gcvPA; glycine cleavage system P protein (glycine dehydrogenase) subunit 2: gcvPB; dihydrolipoyl dehydrogenase: lpdA; glycine cleavage system T protein (aminomethyltransferase): gcvT; glycine cleavage system H protein: gcvH (FLK61_36865).

[Lipoic acid biosynthesis, animals and bacteria, octanoyl-ACP => dihydrolipoyl-H => dihydrolipoyl-E2 (module M00883, complete in this genome)]
1) Octanoyl-[acp] => [Glycine cleavage system H]-N6-octanoyl-L-lysine. Octanoyl-[acp] + Glycine cleavage system H <=> [Glycine cleavage system H]-N6-octanoyl-L-lysine + Acyl-carrier protein (R12428, EC 2.3.1.181). Catalysed by lipoyl(octanoyl) transferase: FLK61_29915.
2) [Glycine cleavage system H]-N6-octanoyl-L-lysine => Dihydrolipoylprotein. [Glycine cleavage system H]-N6-octanoyl-L-lysine + [Fe-S] cluster scaffold protein carrying a [4Fe-4S]2+ cluster + 2 S-Adenosyl-L-methionine + 2 Reduced [2Fe-2S] ferredoxin + 8 H+ <=> Dihydrolipoylprotein + [Fe-S] cluster scaffold protein + 2 Hydrogen sulfide + 4 Fe2+ + 2 L-Methionine + 2 5'-Deoxyadenosine + 2 Oxidized [2Fe-2S] ferredoxin (R12424, EC 2.8.1.8). Catalysed by lipoyl synthase: lipA (FLK61_36745).
3) Dihydrolipoylprotein => Enzyme N6-(dihydrolipoyl)lysine. Dihydrolipoylprotein + Lipoyl-carrier protein E2 <=> Glycine cleavage system H + Enzyme N6-(dihydrolipoyl)lysine (R12432, EC 2.3.1.204). Catalysed by lipoyl-[GcvH]:protein N-lipoyltransferase: FLK61_40135.

[Further reactions]
* [Lipoyl-carrier protein E2]-N6-octanoyl-L-lysine => Enzyme N6-(dihydrolipoyl)lysine. [Lipoyl-carrier protein E2]-N6-octanoyl-L-lysine + [Fe-S] cluster scaffold protein carrying a [4Fe-4S]2+ cluster + 2 S-Adenosyl-L-methionine + 2 Reduced [2Fe-2S] ferredoxin + 8 H+ <=> Enzyme N6-(dihydrolipoyl)lysine + [Fe-S] cluster scaffold protein + 2 Hydrogen sulfide + 4 Fe2+ + 2 L-Methionine + 2 5'-Deoxyadenosine + 2 Oxidized [2Fe-2S] ferredoxin (R12423, EC 2.8.1.8). Catalysed by lipoyl synthase: lipA.
* Links Enzyme N6-(dihydrolipoyl)lysine + 2-Methylpropanoyl-CoA and [Dihydrolipoyllysine-residue (2-methylpropanoyl)transferase] S-(2-methylpropanoyl)dihydrolipoyllysine. 2-Methylpropanoyl-CoA + Enzyme N6-(dihydrolipoyl)lysine <=> CoA + [Dihydrolipoyllysine-residue (2-methylpropanoyl)transferase] S-(2-methylpropanoyl)dihydrolipoyllysine (R02662, EC 2.3.1.168). Catalysed by 2-oxoisovalerate dehydrogenase E2 component (dihydrolipoyl transacylase): FLK61_30130.
* Links Enzyme N6-(dihydrolipoyl)lysine + (S)-2-Methylbutanoyl-CoA and [Dihydrolipoyllysine-residue (2-methylpropanoyl)transferase] S-(2-methylbutanoyl)dihydrolipoyllysine. (S)-2-Methylbutanoyl-CoA + Enzyme N6-(dihydrolipoyl)lysine <=> CoA + [Dihydrolipoyllysine-residue (2-methylpropanoyl)transferase] S-(2-methylbutanoyl)dihydrolipoyllysine (R03174, EC 2.3.1.168). Catalysed by 2-oxoisovalerate dehydrogenase E2 component (dihydrolipoyl transacylase): FLK61_30130.
* Links Enzyme N6-(dihydrolipoyl)lysine + 3-Methylbutanoyl-CoA and [Dihydrolipoyllysine-residue (2-methylpropanoyl)transferase] S-(3-methylbutanoyl)dihydrolipoyllysine. 3-Methylbutanoyl-CoA + Enzyme N6-(dihydrolipoyl)lysine <=> CoA + [Dihydrolipoyllysine-residue (2-methylpropanoyl)transferase] S-(3-methylbutanoyl)dihydrolipoyllysine (R04097, EC 2.3.1.168). Catalysed by 2-oxoisovalerate dehydrogenase E2 component (dihydrolipoyl transacylase): FLK61_30130.
* 2-Oxoglutarate + Thiamin diphosphate => 3-Carboxy-1-hydroxypropyl-ThPP. 2-Oxoglutarate + Thiamin diphosphate <=> 3-Carboxy-1-hydroxypropyl-ThPP + CO2 (R00621, EC 1.2.4.2). Catalysed by 2-oxoglutarate dehydrogenase E1 component: FLK61_31140.
* 3-Carboxy-1-hydroxypropyl-ThPP + Enzyme N6-(lipoyl)lysine <=> [Dihydrolipoyllysine-residue succinyltransferase] S-succinyldihydrolipoyllysine + Thiamin diphosphate (R03316, EC 1.2.4.2). Catalysed by 2-oxoglutarate dehydrogenase E1 component: FLK61_31140.
* Links Thiamin diphosphate + 3-Methyl-2-oxobutanoic acid and 2-Methyl-1-hydroxypropyl-ThPP. 3-Methyl-2-oxobutanoic acid + Thiamin diphosphate <=> 2-Methyl-1-hydroxypropyl-ThPP + CO2 (R07599, EC 1.2.4.4). Catalysed by 2-oxoisovalerate dehydrogenase E1 component subunit alpha: FLK61_30120; 2-oxoisovalerate dehydrogenase E1 component subunit beta: FLK61_30125.
* Links 2-Methyl-1-hydroxypropyl-ThPP + Enzyme N6-(lipoyl)lysine and Thiamin diphosphate + [Dihydrolipoyllysine-residue (2-methylpropanoyl)transferase] S-(2-methylpropanoyl)dihydrolipoyllysine. 2-Methyl-1-hydroxypropyl-ThPP + Enzyme N6-(lipoyl)lysine <=> [Dihydrolipoyllysine-residue (2-methylpropanoyl)transferase] S-(2-methylpropanoyl)dihydrolipoyllysine + Thiamin diphosphate (R07600, EC 1.2.4.4). Catalysed by 2-oxoisovalerate dehydrogenase E1 component subunit alpha: FLK61_30120; 2-oxoisovalerate dehydrogenase E1 component subunit beta: FLK61_30125.
* Links Thiamin diphosphate + 4-Methyl-2-oxopentanoate and 3-Methyl-1-hydroxybutyl-ThPP. 4-Methyl-2-oxopentanoate + Thiamin diphosphate <=> 3-Methyl-1-hydroxybutyl-ThPP + CO2 (R07601, EC 1.2.4.4). Catalysed by 2-oxoisovalerate dehydrogenase E1 component subunit alpha: FLK61_30120; 2-oxoisovalerate dehydrogenase E1 component subunit beta: FLK61_30125.
* Links 3-Methyl-1-hydroxybutyl-ThPP + Enzyme N6-(lipoyl)lysine and Thiamin diphosphate + [Dihydrolipoyllysine-residue (2-methylpropanoyl)transferase] S-(3-methylbutanoyl)dihydrolipoyllysine. 3-Methyl-1-hydroxybutyl-ThPP + Enzyme N6-(lipoyl)lysine <=> [Dihydrolipoyllysine-residue (2-methylpropanoyl)transferase] S-(3-methylbutanoyl)dihydrolipoyllysine + Thiamin diphosphate (R07602, EC 1.2.4.4). Catalysed by 2-oxoisovalerate dehydrogenase E1 component subunit alpha: FLK61_30120; 2-oxoisovalerate dehydrogenase E1 component subunit beta: FLK61_30125.
* Links Thiamin diphosphate + (S)-3-Methyl-2-oxopentanoic acid and 2-Methyl-1-hydroxybutyl-ThPP. (S)-3-Methyl-2-oxopentanoic acid + Thiamin diphosphate <=> 2-Methyl-1-hydroxybutyl-ThPP + CO2 (R07603, EC 1.2.4.4). Catalysed by 2-oxoisovalerate dehydrogenase E1 component subunit alpha: FLK61_30120; 2-oxoisovalerate dehydrogenase E1 component subunit beta: FLK61_30125.
* Links 2-Methyl-1-hydroxybutyl-ThPP + Enzyme N6-(lipoyl)lysine and Thiamin diphosphate + [Dihydrolipoyllysine-residue (2-methylpropanoyl)transferase] S-(2-methylbutanoyl)dihydrolipoyllysine. 2-Methyl-1-hydroxybutyl-ThPP + Enzyme N6-(lipoyl)lysine <=> [Dihydrolipoyllysine-residue (2-methylpropanoyl)transferase] S-(2-methylbutanoyl)dihydrolipoyllysine + Thiamin diphosphate (R07604, EC 1.2.4.4). Catalysed by 2-oxoisovalerate dehydrogenase E1 component subunit alpha: FLK61_30120; 2-oxoisovalerate dehydrogenase E1 component subunit beta: FLK61_30125.
* [Dihydrolipoyllysine-residue succinyltransferase] S-glutaryldihydrolipoyllysine => Enzyme N6-(dihydrolipoyl)lysine + Glutaryl-CoA. Glutaryl-CoA + Enzyme N6-(dihydrolipoyl)lysine <=> CoA + [Dihydrolipoyllysine-residue succinyltransferase] S-glutaryldihydrolipoyllysine (R02571, EC 2.3.1.61). Catalysed by 2-oxoglutarate dehydrogenase E2 component (dihydrolipoamide succinyltransferase): odhB (FLK61_31145).
* [Dihydrolipoyllysine-residue succinyltransferase] S-succinyldihydrolipoyllysine => Succinyl-CoA + Enzyme N6-(dihydrolipoyl)lysine. Succinyl-CoA + Enzyme N6-(dihydrolipoyl)lysine <=> CoA + [Dihydrolipoyllysine-residue succinyltransferase] S-succinyldihydrolipoyllysine (R02570, EC 2.3.1.61). Catalysed by 2-oxoglutarate dehydrogenase E2 component (dihydrolipoamide succinyltransferase): odhB.
* (R)-Lipoate => Lipoyl-AMP. ATP + (R)-Lipoate <=> Diphosphate + Lipoyl-AMP (R07770, EC 6.3.1.20). Catalysed by lipoate---protein ligase: FLK61_29230.
* Octanoic acid => [Lipoyl-carrier protein E2]-N6-octanoyl-L-lysine. ATP + Octanoic acid + Lipoyl-carrier protein E2 <=> [Lipoyl-carrier protein E2]-N6-octanoyl-L-lysine + AMP + Diphosphate (R12429, EC 6.3.1.20). Catalysed by lipoate---protein ligase: FLK61_29230.
* (R)-Lipoate => Lipoylprotein. ATP + (R)-Lipoate + Glycine cleavage system H <=> Lipoylprotein + AMP + Diphosphate (R12433, EC 6.3.1.20). Catalysed by lipoate---protein ligase: FLK61_29230.
* Dihydrolipoate => Dihydrolipoyl-AMP. ATP + Dihydrolipoate <=> Dihydrolipoyl-AMP + Diphosphate (R12434). Catalysed by lipoate---protein ligase: FLK61_29230.
* (R)-Lipoate => Enzyme N6-(lipoyl)lysine. ATP + (R)-Lipoate + Lipoyl-carrier protein E2 <=> Enzyme N6-(lipoyl)lysine + AMP + Diphosphate (R12449, EC 6.3.1.20). Catalysed by lipoate---protein ligase: FLK61_29230.

[Modules complete in this genome]
* Glycine cleavage system (M00621)
* Pyruvate oxidation, pyruvate => acetyl-CoA (M00307)
* Lipoic acid biosynthesis, animals and bacteria, octanoyl-ACP => dihydrolipoyl-H => dihydrolipoyl-E2 (M00883)
